Organism: Rhizophagus clarus. Proteins placed by automatic annotation (unreviewed entries).

Sub-pathway: UMP from uridine
Step 1 of 1: uridine/cytidine kinase (EC 2.7.1.48). Genes: RclHR1_04350023 (A0A2Z6SAQ8)
  cytidine + ATP = CMP + ADP + H(+) [RHEA:24674]
  uridine + ATP = UMP + ADP + H(+) [RHEA:16825]

Not placed at a step:
Other members. Genes: RclHR1_02500012 (A0A2Z6QYJ9)

Pathway: UMP biosynthesis via salvage pathway (pyrimidine metabolism) in Rhizophagus clarus.
